A KEGG organism pathway
Organism: Hoylesella enoeca (Prokaryotes > Bacteria > Bacteroidota > Hoylesella)
Genes are placed on KEGG's reference pathway by orthology. The organism may not use every step.

Reactions
- Lactosylceramide => Glucosylceramide. Lactosylceramide + H2O <=> Glucosylceramide + D-Galactose (R03355, EC 3.2.1.23). Catalysed by beta-galactosidase: AS203_11260, AS203_11800.
- Gangliotriaosylceramide-II3 sulfate => Lactosylceramide sulfate. Gangliotriaosylceramide-II3 sulfate + H2O <=> Lactosylceramide sulfate + N-Acetyl-D-galactosamine (R12963, EC 3.2.1.52). Catalysed by hexosaminidase: AS203_07780, AS203_03695, AS203_06350.
- GM4 => Galactosylceramide. Galactosylceramide + N-Acetylneuraminate <=> GM4 + H2O (R04018, EC 3.2.1.18). Catalysed by sialidase-1: AS203_07660.
- Globoside => alpha-D-Galactosyl-(1->4)-beta-D-galactosyl-(1->4)-beta-D-glucosyl-(1<->1)-ceramide. alpha-D-Galactosyl-(1->4)-beta-D-galactosyl-(1->4)-beta-D-glucosyl-(1<->1)-ceramide + N-Acetyl-D-galactosamine <=> Globoside + H2O (R04184, EC 3.2.1.52). Catalysed by hexosaminidase: AS203_07780, AS203_03695, AS203_06350.
- N-Acetyl-D-galactosaminyl-(N-acetylneuraminyl)-D-galactosyl-D-glucosylceramide => GM3. N-Acetyl-D-galactosaminyl-(N-acetylneuraminyl)-D-galactosyl-D-glucosylceramide + H2O <=> GM3 + N-Acetyl-D-galactosamine (R04586, EC 3.2.1.52). Catalysed by hexosaminidase: AS203_07780, AS203_03695, AS203_06350.
- GM3 => Lactosylceramide. Lactosylceramide + N-Acetylneuraminate <=> GM3 + H2O (R03491, EC 3.2.1.18). Catalysed by sialidase-1: AS203_07660.
- GA2 => Lactosylceramide. GA2 + H2O <=> Lactosylceramide + N-Acetyl-D-galactosamine (R03492, EC 3.2.1.52). Catalysed by hexosaminidase: AS203_07780, AS203_03695, AS203_06350.

The pathway described above: Sphingolipid metabolism - Hoylesella enoeca
KEGG pathway peo00600
Class: Metabolism > Lipid metabolism
